Methylglyoxal degradation in Fusarium tricinctum

Class: Secondary metabolite metabolism. Proteins placed by automatic annotation (unreviewed entries).

Sub-pathway: (R)-lactate from methylglyoxal
Step 2 of 2: hydroxyacylglutathione hydrolase (EC 3.1.2.6). Genes: BKA59DRAFT_500305 (A0A8K0WEL3)
  an S-(2-hydroxyacyl)glutathione + H2O = a 2-hydroxy carboxylate + glutathione + H(+) [RHEA:21864]

Not placed at a step:
Other members. Genes: BKA59DRAFT_495648 (A0A8K0RUD7)
